Organism: Callithrix jacchus

Ligands in cell-cell communication lists:
1. [this receptor]: listed by ConnectomeDB2025; inferred from the human pair; PMID 20952682
2. CD5L: listed by ConnectomeDB2025; inferred from the human pair; PMID 9723705
3. CD72: listed by ConnectomeDB2025; inferred from the human pair; PMID 1711157, 8757302, 8806810
4. IL6: listed by ConnectomeDB2025; inferred from the human pair; PMID 27096320

Receptor: CD5